L-valine degradation in Neogobius melanostomus

Class: Amino-acid degradation. Proteins placed by automatic annotation (unreviewed entries).

Member: 3-hydroxyisobutyrate dehydrogenase (EC 1.1.1.31). Genes: ENSNMLG00000009120.1 (A0A8C6T2G3), ENSNMLG00000026814.1 (A0A8C6V1H2)
  3-hydroxy-2-methylpropanoate + NAD(+) = 2-methyl-3-oxopropanoate + NADH + H(+) [RHEA:17681]
Member: 3-hydroxyisobutyryl-CoA hydrolase (EC 3.1.2.4). Genes: ENSNMLG00000012108.1 (A0A8C6TBR0)
  3-hydroxy-2-methylpropanoyl-CoA + H2O = 3-hydroxy-2-methylpropanoate + CoA + H(+) [RHEA:20888]
